Arachidonic acid metabolism - Thalassomonas haliotis
KEGG pathway that00590
Organism: Thalassomonas haliotis (Prokaryotes > Bacteria > other Gammaproteobacteria > Thalassomonas)
Genes are placed on KEGG's reference pathway by orthology. The organism may not use every step.
Class: Metabolism > Lipid metabolism

[Reactions]
Phosphatidylcholine <=> Arachidonate. Phosphatidylcholine + H2O <=> 1-Acyl-sn-glycero-3-phosphocholine + Arachidonate (R01317, EC 3.1.1.4). Catalysed by phospholipase A1/A2: H3N35_19950.
Leukotriene A4 => Leukotriene B4. Leukotriene A4 + H2O <=> Leukotriene B4 (R03057, EC 3.3.2.6). Catalysed by leukotriene-A4 hydrolase: H3N35_10985.

[Compounds on the reference map, across all species]
Phosphatidylcholine; Arachidonate; Prostaglandin H2; Prostaglandin E2; Prostaglandin F2alpha; Prostaglandin D2; Leukotriene A4; Prostaglandin I2; Leukotriene B4; Leukotriene C4; Thromboxane A2; 20-Hydroxyleukotriene E4; 15-OxoETE; (5Z)-11alpha-Hydroxy-9,15-dioxoprostanoate; (5Z,13E)-11alpha-Hydroxy-9,15-dioxoprost-5,13-dienoate; (15S)-15-Hydroxy-5,8,11-cis-13-trans-eicosatetraenoate; (5Z,13E)-9alpha-Hydroxy-11,15-dioxoprosta-5,13-dienoate; 5(S)-HETE; 8(R)-HPETE; (5Z,13E)-6,9alpha-Epoxy-11alpha-hydroxy-15-oxoprosta-5,13-dienoate; 20-OH-Leukotriene B4; 5(S)-HPETE; 12-Keto-leukotriene B4; 20-COOH-Leukotriene B4; Leukotriene D4; Leukotriene E4; Prostaglandin A2; Prostaglandin B2; Prostaglandin C2; Prostaglandin G2; Prostaglandin J2; Delta-12-Prostaglandin J2; 11-epi-Prostaglandin F2alpha; 15-Keto-prostaglandin F2alpha; 6-Keto-prostaglandin F1alpha; 6-Keto-prostaglandin E1; Thromboxane B2; 11-Dehydro-thromboxane B2; 12(S)-HPETE; 15(S)-HPETE; Lipoxin A4; Lipoxin B4; Leukotriene F4; 9,11,15-Trihydroxy-prosta-5,13-dien-1-oic acid; 15-Deoxy-Delta12,14-PGJ2; 5-OxoETE; 20-HETE; 19(S)-HETE; 5,6-EET; 8,9-EET; 11,12-EET; 14,15-EET; 5,6-DHET; 8,9-DHET; 11,12-DHET; 14,15-DHET; 8(S)-HETE; 12(S)-HETE; 16(R)-HETE; 9(S)-HETE; 11(R)-HETE; 15H-11,12-EETA; 11,12,15-THETA; 2,3-Dinor-8-iso prostaglandin F2alpha; 2,3-Dinor-8-iso prostaglandin F1alpha; 12-OxoETE; Hepoxilin A3; Trioxilin A3; Hepoxilin B3; Trioxilin B3; 12(R)-HPETE; 11H-14,15-EETA; 11,14,15-THETA; 5,6-Epoxytetraene; 11(R)-HPETE; 9(S)-HPETE; 12(R)-HETE; 8(S)-HPETE; 8(R)-HETE
